Pathway: Pentose phosphate pathway - Candidatus Liberibacter asiaticus psy62
KEGG pathway las00030
Organism: Candidatus Liberibacter asiaticus psy62 (Prokaryotes > Bacteria > Alphaproteobacteria > Liberibacter)
The steps and any description are KEGG's general ones. This genome's genes are matched to them by orthology.
Class: Metabolism > Carbohydrate metabolism

The pentose phosphate pathway is a process of glucose turnover that produces NADPH as reducing equivalents and pentoses as essential parts of nucleotides. There are two different phases in the pathway. One is irreversible oxidative phase in which glucose-6P is converted to ribulose-5P by oxidative decarboxylation, and NADPH is generated. The other is reversible non-oxidative phase in which phosphorylated sugars are interconverted to generate xylulose-5P, ribulose-5P, and ribose-5P. Phosphoribosyl pyrophosphate (PRPP) formed from ribose-5P is an activated compound used in the biosynthesis of histidine and purine/pyrimidine nucleotides. This pathway map also shows the Entner-Doudoroff pathway where 6-P-gluconate is dehydrated and then cleaved into pyruvate and glyceraldehyde-3P.

## Pentose phosphate pathway, oxidative phase, glucose-6P => ribulose-5P (module M00006, complete in this genome)
1. beta-D-Glucose 6-phosphate => D-Glucono-1,5-lactone 6-phosphate. beta-D-Glucose 6-phosphate + NADP+ <=> D-Glucono-1,5-lactone 6-phosphate + NADPH + H+ (R02736, EC 1.1.1.363, 1.1.1.49). Catalysed by glucose-6-phosphate 1-dehydrogenase: CLIBASIA_01955. Alternatively: beta-D-Glucose 6-phosphate + NAD+ <=> D-Glucono-1,5-lactone 6-phosphate + NADH + H+ (R10907, EC 1.1.1.363). Catalysed by glucose-6-phosphate 1-dehydrogenase: CLIBASIA_01955.
2. D-Glucono-1,5-lactone 6-phosphate => 6-Phospho-D-gluconate. D-Glucono-1,5-lactone 6-phosphate + H2O <=> 6-Phospho-D-gluconate (R02035, EC 3.1.1.31). Catalysed by 6-phosphogluconolactonase: CLIBASIA_01960.
3. 6-Phospho-D-gluconate => D-Ribulose 5-phosphate. 6-Phospho-D-gluconate + NADP+ <=> D-Ribulose 5-phosphate + CO2 + NADPH + H+ (R01528, EC 1.1.1.44). Catalysed by 6-phosphogluconate dehydrogenase: gnd (CLIBASIA_03015). Alternatively: 6-Phospho-D-gluconate + NAD+ <=> D-Ribulose 5-phosphate + CO2 + NADH + H+ (R10221, EC 1.1.1.343). Catalysed by 6-phosphogluconate dehydrogenase: gnd.

## Pentose phosphate pathway (Pentose phosphate cycle) (module M00004, partly present)
1. beta-D-Glucose 6-phosphate => D-Glucono-1,5-lactone 6-phosphate. Reaction R02736 (CLIBASIA_01955), as in step 1 of module M00006. Alternatively: Reaction R10907 (CLIBASIA_01955), as in step 1 of module M00006.
2. D-Glucono-1,5-lactone 6-phosphate => 6-Phospho-D-gluconate. Reaction R02035 (CLIBASIA_01960), as in step 2 of module M00006.
3. 6-Phospho-D-gluconate => D-Ribulose 5-phosphate. Reaction R01528 (gnd), as in step 3 of module M00006. Alternatively: Reaction R10221 (gnd), as in step 3 of module M00006.
4. D-Ribulose 5-phosphate <=> D-Xylulose 5-phosphate (R01529, EC 5.1.3.1). Catalysed by ribulose-phosphate 3-epimerase: CLIBASIA_04380.
5. From the product of step 3: D-Ribulose 5-phosphate <=> D-Ribose 5-phosphate. D-Ribose 5-phosphate <=> D-Ribulose 5-phosphate (R01056, EC 5.3.1.6). Catalysed by ribose 5-phosphate isomerase A: rpiA (CLIBASIA_04780).
6. D-Ribose 5-phosphate + D-Xylulose 5-phosphate <=> Sedoheptulose 7-phosphate + D-Glyceraldehyde 3-phosphate. Sedoheptulose 7-phosphate + D-Glyceraldehyde 3-phosphate <=> D-Ribose 5-phosphate + D-Xylulose 5-phosphate (R01641, EC 2.2.1.1). Catalysed by transketolase: tkt (CLIBASIA_02710).
7. Sedoheptulose 7-phosphate + D-Glyceraldehyde 3-phosphate <=> D-Erythrose 4-phosphate + D-Fructose 6-phosphate. Reaction R08575. No gene is listed for this step.
8. D-Erythrose 4-phosphate + D-Xylulose 5-phosphate <=> D-Fructose 6-phosphate + D-Glyceraldehyde 3-phosphate. D-Fructose 6-phosphate + D-Glyceraldehyde 3-phosphate <=> D-Erythrose 4-phosphate + D-Xylulose 5-phosphate (R01067, EC 2.2.1.1). Catalysed by transketolase: tkt.
9. D-Fructose 6-phosphate <=> alpha-D-Glucose 6-phosphate. Reaction R13199. No gene is listed for this step.
10. alpha-D-Glucose 6-phosphate <=> beta-D-Glucose 6-phosphate. Reaction R02739. No gene is listed for this step.

## Further reactions
* D-Fructose 1,6-bisphosphate <=> D-Glyceraldehyde 3-phosphate. D-Fructose 1,6-bisphosphate <=> Glycerone phosphate + D-Glyceraldehyde 3-phosphate (R01068, EC 4.1.2.13). Catalysed by fructose-bisphosphate aldolase, class I: CLIBASIA_02695.
* D-Ribose 5-phosphate <=> 5-Phospho-alpha-D-ribose 1-diphosphate. ATP + D-Ribose 5-phosphate <=> AMP + 5-Phospho-alpha-D-ribose 1-diphosphate (R01049, EC 2.7.6.1). Catalysed by ribose-phosphate pyrophosphokinase: CLIBASIA_01470.
* D-Fructose 6-phosphate <=> D-Fructose 1,6-bisphosphate. Diphosphate + D-Fructose 6-phosphate <=> Orthophosphate + D-Fructose 1,6-bisphosphate (R00764, EC 2.7.1.90). Catalysed by diphosphate-dependent phosphofructokinase: pfk (CLIBASIA_00560).
* alpha-D-Ribose 1-phosphate <=> D-Ribose 5-phosphate (R01057, EC 5.4.2.2). Catalysed by phosphoglucomutase: CLIBASIA_05045.

## Modules complete in this genome
* PRPP biosynthesis, ribose-5P => PRPP (M00005)
* Pentose phosphate pathway, oxidative phase, glucose-6P => ribulose-5P (M00006)
